MapMan bin: RNA processing > RNA surveillance > mRNA deadenylation-dependent decay > mRNA decapping complex
Species: Allium sativum
Database: MapMan bin assignment (PLAZA 5.0)
Identifier: 16.4.2.2
Parent bin: RNA processing > RNA surveillance > mRNA deadenylation-dependent decay
Child terms with annotated genes: RNA processing > RNA surveillance > mRNA deadenylation-dependent decay > mRNA decapping complex > regulatory component DCP1 (2); RNA processing > RNA surveillance > mRNA deadenylation-dependent decay > mRNA decapping complex > hydrolase component DCP2 (2); RNA processing > RNA surveillance > mRNA deadenylation-dependent decay > mRNA decapping complex > regulatory component DCP5 (1); RNA processing > RNA surveillance > mRNA deadenylation-dependent decay > mRNA decapping complex > scaffold component VCS (2)

RNA processing > RNA surveillance > mRNA deadenylation-dependent decay > mRNA decapping complex > regulatory component DCP1 (2):
Asa4G06490, Asa7G06341

RNA processing > RNA surveillance > mRNA deadenylation-dependent decay > mRNA decapping complex > hydrolase component DCP2 (2):
Asa6G02851, Asa8G00613

RNA processing > RNA surveillance > mRNA deadenylation-dependent decay > mRNA decapping complex > regulatory component DCP5 (1):
- Asa6G01371

RNA processing > RNA surveillance > mRNA deadenylation-dependent decay > mRNA decapping complex > scaffold component VCS (2):
Asa8G03038 Asa3G03863
